Organism: Vigna radiata

Inferred computationally, by protein orthology, from the curated rice pathway; names of forms and residue numbers follow that pathway's proteins.

Steps (the source gives no order; links and order are inferred where one step's product is used by another):

Reaction 1: 9-cis-beta-carotene [plastid stroma]->9-cis-10'-apo-beta-carotenal [plastid stroma]
Reaction: 9-cis-beta-carotene + O2 -> 9-cis-10'-apo-beta-carotenal + beta-ionone
Location: plastid stroma
Catalysed by: LOC106759033, oxidoreductase activity, acting on single donors with incorporation of molecular oxygen, incorporation of two atoms of oxygen (EC 1.13.11)
Next: step 2

Reaction 2: 9-cis-10'-apo-beta-carotenal [plastid stroma]->(2E,4E,6E)-7-hydroxy-4-methylhepta-2,4,6-trienal [plastid stroma]
Reaction: 9-cis-10'-apo-beta-carotenal + 2 O2 -> (2E,4E,6E)-7-hydroxy-4-methylhepta-2,4,6-trienal + carlactone
Location: plastid stroma
Catalysed by: LOC106761448, oxidoreductase activity, acting on single donors with incorporation of molecular oxygen, incorporation of two atoms of oxygen (EC 1.13.11)

Reaction 3: carlactone [cytosol]->strigolactone [cytosol]
Reaction: carlactone -> strigolactone
Location: cytosol
Catalysed by: Homologues of MAX1-like (LOC_Os02g12890), oxidoreductase activity, acting on paired donors, with incorporation or reduction of molecular oxygen, NAD(P)H as one donor, and incorporation of one atom of oxygen (EC 1.14.13)
Where:
  Homologues of MAX1-like (LOC_Os02g12890) = any of LOC106764008, LOC106759699

Genes (4): LOC106759033, LOC106759699, LOC106761448, LOC106764008

These steps make up the pathway: Strigolactone biosynthesis
Plant Reactome R-VRA-5367729; GO: strigolactone biosynthetic process (GO:1901601)

Part of: Hormone signaling, transport, and metabolism; Strigolactone signaling